FUT6
Organism: Homo sapiens
Evidence: text mining, prediction, high-throughput screens or automatic expansion of pathway diagrams; not curated as such by hand
Identifier: P51993
Protein name: 4-galactosyl-N-acetylglucosaminide 3-alpha-L-fucosyltransferase FUT6

Text-mined or predicted regulation:
1. Transcription factors without a cited paper, each regulates transcription of FUT6: CTCF, E2F6, EP300, FOS, FOSL1, GABPA, GATA1, GATA2, GTF2B, HDAC2, HEY1, IRF1, JUN, JUNB, JUND, MAFK, MAX, MYC, NFYA, NFYB, RAD21, REST, SMC3, STAT1, TAF1, TAF7, TAL1, TBP, YY1, ZNF263 [ENCODE-distal]; EGR1 [ENCODE-distal, PAZAR, DoRothEA confidence D]; HNF4A [ARACNe-GTEx, PAZAR, DoRothEA confidence D]; SPI1 [ENCODE-distal, HOCOMOCO, PAZAR, DoRothEA confidence C]

Intercellular roles and location: ecm, intracellular, secreted, transmembrane, transmembrane predicted